Organism: Bifidobacterium thermophilum RBL67. Proteins placed by automatic annotation (unreviewed entries).

Sub-pathway: D-ribose 5-phosphate from D-ribulose 5-phosphate (non-oxidative stage)
Step 1 of 1: ribose-5-phosphate isomerase (EC 5.3.1.6). Genes: rpiA (D805_1411, M4RGI9)
  aldehydo-D-ribose 5-phosphate = D-ribulose 5-phosphate [RHEA:14657]

Sub-pathway: D-glyceraldehyde 3-phosphate and beta-D-fructose 6-phosphate from D-ribose 5-phosphate and D-xylulose 5-phosphate (non-oxidative stage)
Step 2 of 3: transaldolase (EC 2.2.1.2). Genes: tal (D805_1070, M4RS28)
  D-sedoheptulose 7-phosphate + D-glyceraldehyde 3-phosphate = D-erythrose 4-phosphate + beta-D-fructose 6-phosphate [RHEA:17053]

Sub-pathway: D-ribulose 5-phosphate from D-glucose 6-phosphate (oxidative stage)
Step 1 of 3: glucose-6-phosphate dehydrogenase (NADP(+)) (EC 1.1.1.49); glucose-6-phosphate dehydrogenase [NAD(P)(+)] (EC 1.1.1.363). Genes: zwf (D805_0185, M4RPH1)
  D-glucose 6-phosphate + NADP(+) = 6-phospho-D-glucono-1,5-lactone + NADPH + H(+) [RHEA:15841]
Step 2 of 3: 6-phosphogluconolactonase (EC 3.1.1.31). Genes: pgl (D805_0182, M4RE72)
  6-phospho-D-glucono-1,5-lactone + H2O = 6-phospho-D-gluconate + H(+) [RHEA:12556]
Step 3 of 3: phosphogluconate dehydrogenase (NADP(+)-dependent, decarboxylating) (EC 1.1.1.44). Genes: D805_0181 (M4RD56)
  6-phospho-D-gluconate + NADP(+) = D-ribulose 5-phosphate + CO2 + NADPH [RHEA:10116]

Pathway: pentose phosphate pathway (carbohydrate degradation) in Bifidobacterium thermophilum RBL67.
